Protein lipoylation via endogenous pathway in Paraburkholderia susongensis

Class: Protein modification. Proteins placed by automatic annotation (unreviewed entries).

Sub-pathway: protein N(6)-(lipoyl)lysine from octanoyl-[acyl-carrier-protein]
Step 1 of 2: lipoyl(octanoyl) transferase (EC 2.3.1.181). Genes: lipB (SAMN06265784_103125, A0A1X7JX07)
  octanoyl-[ACP] + L-lysyl-[protein] = N(6)-octanoyl-L-lysyl-[protein] + holo-[ACP] + H(+) [RHEA:17665]
Step 2 of 2: lipoyl synthase (EC 2.8.1.8). Genes: lipA (SAMN06265784_103124, A0A1X7JXF4)
  [[Fe-S] cluster scaffold protein carrying a second [4Fe-4S](2+) cluster] + N(6)-octanoyl-L-lysyl-[protein] + 2 oxidized [2Fe-2S]-[ferredoxin] + 2 S-adenosyl-L-methionine + 4 H(+) = [[Fe-S] cluster scaffold protein] + N(6)-[(R)-dihydrolipoyl]-L-lysyl-[protein] + 4 Fe(3+) + 2 hydrogen sulfide + 2 5'-deoxyadenosine + 2 L-methionine + 2 reduced [2Fe-2S]-[ferredoxin] [RHEA:16585]
